# Lipid metabolism > fatty acid biosynthesis > mitochondrial fatty acid synthase (mtFAS) system > malonyl-CoA:ACP transacylase (MCAT)

Organism: Calamus simplicifolius
Source: MapMan bin assignment (PLAZA 5.0)

Genes assigned to this bin (4):
CALSI_Maker00016654, CALSI_Maker00033312, CALSI_Maker00033332, CALSI_Maker00035367

Identifier: 5.1.5.4
Parent bin: Lipid metabolism > fatty acid biosynthesis > mitochondrial fatty acid synthase (mtFAS) system
